Peptidoglycan biosynthesis in Calditerricola satsumensis

Class: Cell wall biogenesis. Proteins placed by automatic annotation (unreviewed entries).

Member: D-alanine--D-alanine ligase (EC 6.3.2.4). Genes: ddl (GCM10007043_04920, A0A8J3BAY0)
  2 D-alanine + ATP = D-alanyl-D-alanine + ADP + phosphate + H(+) [RHEA:11224]
Member: UDP-N-acetylmuramate dehydrogenase (EC 1.3.1.98). Genes: murB1 (GCM10007043_02460, A0A8J3B6W1)
  UDP-N-acetyl-alpha-D-muramate + NADP(+) = UDP-N-acetyl-3-O-(1-carboxyvinyl)-alpha-D-glucosamine + NADPH + H(+) [RHEA:12248]
Member: glutamate racemase (EC 5.1.1.3). Genes: murI (GCM10007043_13550, A0A8J3BAG4)
  L-glutamate = D-glutamate [RHEA:12813]
Member: UDP-N-acetylmuramoyl-L-alanine--D-glutamate ligase (EC 6.3.2.9). Genes: murD (GCM10007043_02490, A0A8J3B391)
  UDP-N-acetyl-alpha-D-muramoyl-L-alanine + D-glutamate + ATP = UDP-N-acetyl-alpha-D-muramoyl-L-alanyl-D-glutamate + ADP + phosphate + H(+) [RHEA:16429]
Member: UDP-N-acetylglucosamine 1-carboxyvinyltransferase (EC 2.5.1.7). Genes: murA1 (GCM10007043_07280, A0A8J3FA71)
  phosphoenolpyruvate + UDP-N-acetyl-alpha-D-glucosamine = UDP-N-acetyl-3-O-(1-carboxyvinyl)-alpha-D-glucosamine + phosphate [RHEA:18681]
Member: UDP-N-acetylmuramate--L-alanine ligase (EC 6.3.2.8). Genes: murC (GCM10007043_14010, A0A8J3FAJ2)
  UDP-N-acetyl-alpha-D-muramate + L-alanine + ATP = UDP-N-acetyl-alpha-D-muramoyl-L-alanine + ADP + phosphate + H(+) [RHEA:23372]
Member: UDP-N-acetylmuramoyl-L-alanyl-D-glutamate--2,6-diaminopimelate ligase (EC 6.3.2.13). Genes: murE (GCM10007043_02520, A0A8J3FAH5)
  UDP-N-acetyl-alpha-D-muramoyl-L-alanyl-D-glutamate + meso-2,6-diaminopimelate + ATP = UDP-N-acetyl-alpha-D-muramoyl-L-alanyl-gamma-D-glutamyl-meso-2,6-diaminopimelate + ADP + phosphate + H(+) [RHEA:23676]
Member: UDP-N-acetylmuramoyl-tripeptide--D-alanyl-D-alanine ligase (EC 6.3.2.10). Genes: murF (GCM10007043_02510, A0A8J3BA65), murF (GCM10007043_21960, A0A8J3BBQ7)
  D-alanyl-D-alanine + UDP-N-acetyl-alpha-D-muramoyl-L-alanyl-gamma-D-glutamyl-meso-2,6-diaminopimelate + ATP = UDP-N-acetyl-alpha-D-muramoyl-L-alanyl-gamma-D-glutamyl-meso-2,6-diaminopimeloyl-D-alanyl-D-alanine + ADP + phosphate + H(+) [RHEA:28374]
Member: phospho-N-acetylmuramoyl-pentapeptide-transferase (EC 2.7.8.13). Genes: mraY (GCM10007043_02500, A0A8J3B858)
  UDP-N-acetyl-alpha-D-muramoyl-L-alanyl-gamma-D-glutamyl-meso-2,6-diaminopimeloyl-D-alanyl-D-alanine + di-trans,octa-cis-undecaprenyl phosphate = di-trans,octa-cis-undecaprenyl diphospho-N-acetyl-alpha-D-muramoyl-L-alanyl-D-glutamyl-meso-2,6-diaminopimeloyl-D-alanyl-D-alanine + UMP [RHEA:28386]
Member: undecaprenyldiphospho-muramoylpentapeptide beta-N-acetylglucosaminyltransferase (EC 2.4.1.227). Genes: murG1 (GCM10007043_02470, A0A8J3B490)
  di-trans,octa-cis-undecaprenyl diphospho-N-acetyl-alpha-D-muramoyl-L-alanyl-D-glutamyl-meso-2,6-diaminopimeloyl-D-alanyl-D-alanine + UDP-N-acetyl-alpha-D-glucosamine = di-trans,octa-cis-undecaprenyl diphospho-[N-acetyl-alpha-D-glucosaminyl-(1->4)]-N-acetyl-alpha-D-muramoyl-L-alanyl-D-glutamyl-meso-2,6-diaminopimeloyl-D-alanyl-D-alanine + UDP + H(+) [RHEA:31227]
Other members. Genes: GCM10007043_02540 (A0A8J3B3T3), yqgF (GCM10007043_17510, A0A8J3B9G9), GCM10007043_22290 (A0A8J3BBU0), dacF (GCM10007043_13070, A0A8J3BDH8), spoVD (GCM10007043_02530, A0A8J3FCN0), pbpI (GCM10007043_19730, A0A8J3FFN8)
